Adenosylcobalamin biosynthesis in Chitinophaga japonensis

Class: Cofactor biosynthesis. Proteins placed by automatic annotation (unreviewed entries).

Sub-pathway: adenosylcobalamin from cob(II)yrinate a,c-diamide
Step 2 of 7: corrinoid adenosyltransferase (EC 2.5.1.17). Genes: LX66_0039 (A0A562TAL9)
  2 cob(II)alamin + reduced [electron-transfer flavoprotein] + 2 ATP = 2 adenosylcob(III)alamin + 2 triphosphate + oxidized [electron-transfer flavoprotein] + 3 H(+) [RHEA:28671]
  2 cob(II)yrinate a,c diamide + reduced [electron-transfer flavoprotein] + 2 ATP = 2 adenosylcob(III)yrinate a,c-diamide + 2 triphosphate + oxidized [electron-transfer flavoprotein] + 3 H(+) [RHEA:11528]
Step 5 of 7: adenosylcobinamide-phosphate guanylyltransferase (EC 2.7.7.62); adenosylcobinamide kinase (EC 2.7.1.156). Genes: LX66_1484 (A0A562TEY7)
  adenosylcob(III)inamide phosphate + GTP + H(+) = adenosylcob(III)inamide-GDP + diphosphate [RHEA:22712]
  adenosylcob(III)inamide + ATP = adenosylcob(III)inamide phosphate + ADP + H(+) [RHEA:15769]
  adenosylcob(III)inamide + GTP = adenosylcob(III)inamide phosphate + GDP + H(+) [RHEA:15765]
Step 7 of 7: adenosylcobinamide-GDP ribazoletransferase (EC 2.7.8.26). Genes: cobS (LX66_1482, A0A562TEZ7)
  alpha-ribazole 5'-phosphate + adenosylcob(III)inamide-GDP = adenosylcob(III)alamin 5'-phosphate + GMP + H(+) [RHEA:23560]
  alpha-ribazole + adenosylcob(III)inamide-GDP = adenosylcob(III)alamin + GMP + H(+) [RHEA:16049]
